A KEGG organism pathway
Organism: Acipenser ruthenus (sterlet) (Eukaryotes > Animals > Fishes > other Actinopterygii)
Projected from a reference pathway through KEGG orthologs, so not all of it need apply to this organism.

[Reactions]
* 3-Methyl-2-oxobutanoic acid => L-Valine. L-Valine + 2-Oxoglutarate <=> 3-Methyl-2-oxobutanoic acid + L-Glutamate (R01214, EC 2.6.1.42). Catalysed by branched-chain amino acid aminotransferase: bcat1 (117419945), 117415146.
* (S)-3-Methyl-2-oxopentanoic acid => L-Isoleucine. L-Isoleucine + 2-Oxoglutarate <=> (S)-3-Methyl-2-oxopentanoic acid + L-Glutamate (R02199, EC 2.6.1.42). Catalysed by branched-chain amino acid aminotransferase: bcat1, 117415146.
* L-Threonine => 2-Oxobutanoate. L-Threonine <=> 2-Oxobutanoate + Ammonia (R00996, EC 4.3.1.19). Catalysed by threonine dehydratase: 117418133, 117415310; L-serine/L-threonine ammonia-lyase: 117428431, 117426937, sdsl (117426939), 117428433.
* L-Leucine <=> 4-Methyl-2-oxopentanoate. L-Leucine + 2-Oxoglutarate <=> 4-Methyl-2-oxopentanoate + L-Glutamate (R01090, EC 2.6.1.42). Catalysed by branched-chain amino acid aminotransferase: bcat1, 117415146.

[Compounds on the reference map, across all species]
Pyruvate; Acetyl-CoA; 2-Oxobutanoate; L-Leucine; 3-Methyl-2-oxobutanoic acid; L-Valine; L-Threonine; 4-Methyl-2-oxopentanoate; L-Isoleucine; (S)-3-Methyl-2-oxopentanoic acid; 2-Methylmaleate; alpha-Isopropylmalate; (R)-2-Methylmalate; 2-Isopropylmaleate; 3-Hydroxy-3-methyl-2-oxobutanoic acid; (2S)-2-Isopropyl-3-oxosuccinate; (R)-2,3-Dihydroxy-3-methylbutanoate; (2R,3S)-3-Isopropylmalate; (S)-2-Aceto-2-hydroxybutanoate; (R)-2,3-Dihydroxy-3-methylpentanoate; (S)-2-Acetolactate; D-erythro-3-Methylmalate; (R)-3-Hydroxy-3-methyl-2-oxopentanoate

This pathway is Valine, leucine and isoleucine biosynthesis - Acipenser ruthenus (sterlet).
KEGG pathway arut00290
Class: Metabolism > Amino acid metabolism

[Related pathways]
* Glycine, serine and threonine metabolism; Valine, leucine and isoleucine degradation; Pyruvate metabolism
